Pathway: Pantothenate and CoA biosynthesis - Haliovirga abyssi
KEGG pathway haby00770
Organism: Haliovirga abyssi (Prokaryotes > Bacteria > Fusobacteriota > Haliovirga)
Projected from a reference pathway through KEGG orthologs, so not all of it need apply to this organism.
Class: Metabolism > Metabolism of cofactors and vitamins

[Coenzyme A biosynthesis, pantothenate => CoA (module M00120, complete in this genome)]
(1) Pantothenate => D-4'-Phosphopantothenate. ATP + Pantothenate <=> ADP + D-4'-Phosphopantothenate (R03018, EC 2.7.1.33). Catalysed by type III pantothenate kinase: coaX (HLVA_14040).
(2) D-4'-Phosphopantothenate => (R)-4'-Phosphopantothenoyl-L-cysteine. CTP + D-4'-Phosphopantothenate + L-Cysteine <=> CMP + Diphosphate + (R)-4'-Phosphopantothenoyl-L-cysteine (R04231, EC 6.3.2.5). Catalysed by phosphopantothenoylcysteine decarboxylase / phosphopantothenate---cysteine ligase: HLVA_18510.
(3) (R)-4'-Phosphopantothenoyl-L-cysteine => Pantetheine 4'-phosphate. (R)-4'-Phosphopantothenoyl-L-cysteine <=> Pantetheine 4'-phosphate + CO2 (R03269, EC 4.1.1.36). Catalysed by phosphopantothenoylcysteine decarboxylase / phosphopantothenate---cysteine ligase: HLVA_18510.
(4) Pantetheine 4'-phosphate <=> Dephospho-CoA. ATP + Pantetheine 4'-phosphate <=> Diphosphate + Dephospho-CoA (R03035, EC 2.7.7.3). Catalysed by pantetheine-phosphate adenylyltransferase: coaD (HLVA_09570).
(5) Dephospho-CoA => CoA. ATP + Dephospho-CoA <=> ADP + CoA (R00130, EC 2.7.1.24). Catalysed by dephospho-CoA kinase: coaE (HLVA_05860).

[Pantothenate biosynthesis, valine/L-aspartate => pantothenate (module M00119, partly present)]
(1) L-Valine <=> 3-Methyl-2-oxobutanoic acid. L-Valine + 2-Oxoglutarate <=> 3-Methyl-2-oxobutanoic acid + L-Glutamate (R01214, EC 2.6.1.42). Catalysed by branched-chain amino acid aminotransferase: HLVA_18420.
(2) 3-Methyl-2-oxobutanoic acid => 2-Dehydropantoate. 5,10-Methylenetetrahydrofolate + 3-Methyl-2-oxobutanoic acid + H2O <=> Tetrahydrofolate + 2-Dehydropantoate (R01226, EC 2.1.2.11). Catalysed by 3-methyl-2-oxobutanoate hydroxymethyltransferase: panB (HLVA_01820).
(3) 2-Dehydropantoate <=> (R)-Pantoate. Reaction R02472. No gene is listed for this step.
(4) New starting compound: L-Aspartate => beta-Alanine. L-Aspartate <=> beta-Alanine + CO2 (R00489, EC 4.1.1.11). Catalysed by aspartate 1-decarboxylase: panD (HLVA_18500).
(5) (R)-Pantoate + beta-Alanine => Pantothenate. ATP + (R)-Pantoate + beta-Alanine <=> AMP + Diphosphate + Pantothenate (R02473, EC 6.3.2.1). Catalysed by pantoate--beta-alanine ligase: panC (HLVA_04450).

[Further reactions]
* Pantetheine 4'-phosphate <=> Dephospho-CoA. Dephospho-CoA + H2O <=> Pantetheine 4'-phosphate + AMP (R03036, EC 3.6.1.9). Catalysed by nucleoside triphosphate diphosphatase: HLVA_20600.
* CoA + Apo-[acyl-carrier protein] => Acyl-carrier protein + Adenosine 3',5'-bisphosphate. CoA + Apo-[acyl-carrier protein] <=> Adenosine 3',5'-bisphosphate + Acyl-carrier protein (R01625, EC 2.7.8.7). Catalysed by holo-[acyl-carrier protein] synthase: acpS (HLVA_03240).
* Pyruvate => (S)-2-Acetolactate. (S)-2-Acetolactate + CO2 <=> 2 Pyruvate (R00226, EC 2.2.1.6). Catalysed by acetolactate synthase I/II/III large subunit: ilvB (HLVA_01570); acetolactate synthase I/III small subunit: HLVA_01580.
* (S)-2-Acetolactate => (R)-2,3-Dihydroxy-3-methylbutanoate. (R)-2,3-Dihydroxy-3-methylbutanoate + NADP+ <=> (S)-2-Acetolactate + NADPH + H+ (R04439, EC 1.1.1.86). Catalysed by ketol-acid reductoisomerase: ilvC (HLVA_01590).
* (R)-2,3-Dihydroxy-3-methylbutanoate => 3-Methyl-2-oxobutanoic acid. (R)-2,3-Dihydroxy-3-methylbutanoate <=> 3-Methyl-2-oxobutanoic acid + H2O (R04441, EC 4.2.1.9). Catalysed by dihydroxy-acid dehydratase: ilvD (HLVA_11390).
* Pantetheine => Pantetheine 4'-phosphate. ATP + Pantetheine <=> ADP + Pantetheine 4'-phosphate (R02971, EC 2.7.1.33). Catalysed by type III pantothenate kinase: coaX.
* N-((R)-Pantothenoyl)-L-cysteine => (R)-4'-Phosphopantothenoyl-L-cysteine. ATP + N-((R)-Pantothenoyl)-L-cysteine <=> ADP + (R)-4'-Phosphopantothenoyl-L-cysteine (R04391, EC 2.7.1.33). Catalysed by type III pantothenate kinase: coaX.

[Modules complete in this genome]
* Valine/isoleucine biosynthesis, pyruvate => valine / 2-oxobutanoate => isoleucine (M00019)
* Coenzyme A biosynthesis, pantothenate => CoA (M00120)
